Organism: Methanococcus aeolicus Nankai-3. Proteins placed by automatic annotation (unreviewed entries).

Sub-pathway: selenocysteinyl-tRNA(Sec) from L-seryl-tRNA(Sec) (archaeal/eukaryal route)
Step 2 of 2: O-phospho-L-seryl-tRNA(Sec):L-selenocysteinyl-tRNA synthase (EC 2.9.1.2). Genes: Maeo_0553 (A6UUG6)
  O-phospho-L-seryl-tRNA(Sec) + selenophosphate + H2O = L-selenocysteinyl-tRNA(Sec) + 2 phosphate [RHEA:25041]

Pathway: selenocysteinyl-tRNA(Sec) biosynthesis (aminoacyl-trna biosynthesis) in Methanococcus aeolicus Nankai-3.
